Prephenate biosynthesis in Zhongshania antarctica

Class: Metabolic intermediate biosynthesis. Proteins placed by automatic annotation (unreviewed entries).

Sub-pathway: prephenate from chorismate
Step 1 of 1: chorismate mutase (EC 5.4.99.5); prephenate dehydratase (EC 4.2.1.51). Genes: HNQ57_001412 (A0A840R200)
  chorismate = prephenate [RHEA:13897]
  prephenate + H(+) = 3-phenylpyruvate + CO2 + H2O [RHEA:21648]
